# Other types of O-glycan biosynthesis - Perognathus longimembris pacificus (Pacific pocket mouse)
KEGG pathway plop00514
Organism: Perognathus longimembris pacificus (Pacific pocket mouse) (Eukaryotes > Animals > Mammals > Rodents)
Genes are placed on KEGG's reference pathway by orthology. The organism may not use every step.
Class: Metabolism > Glycan biosynthesis and metabolism

[Reactions]
  UDP-alpha-D-galactose + Procollagen 5-hydroxy-L-lysine <=> UDP + 5-(D-Galactosyloxy)-L-lysine-procollagen (R03380, EC 2.4.1.50). Catalysed by collagen beta-1,O-galactosyltransferase: Colgalt1 (125348904), Colgalt2 (125359300); lysyl hydroxylase/galactosyltransferase/glucosyltransferase: Plod3 (125367859).
  UDP-glucose + 5-(D-Galactosyloxy)-L-lysine-procollagen <=> UDP + 1,2-D-Glucosyl-5-D-(galactosyloxy)-L-lysine-procollagen (R04491, EC 2.4.1.66). Catalysed by lysyl hydroxylase/galactosyltransferase/glucosyltransferase: Plod3.
  UDP-N-acetyl-D-galactosamine + [Protein]-L-serine <=> UDP + Tn antigen (R05907, EC 2.4.1.41). Catalysed by polypeptide N-acetylgalactosaminyltransferase: Galnt17 (125338508), Galnt7 (125339264), Galntl6 (125339543), Galnt10 (125342190), 125345714, 125345716, Galnt12 (125345722), Galnt11 (125347337), Galnt9 (125347990), Galnt3 (125350601), Galnt13 (125350660), Galnt5 (125350873), Galnt6 (125354769), Galnt14 (125356590), Galnt15 (125358634), Galnt4 (125360508), Galnt18 (125362713), Galnt16 (125363254), Galnt1 (125364247), Galnt2 (125367278).
  UDP-D-galactose + Tn antigen <=> UDP + Thomsen-Friedenreich antigen (R05908, EC 2.4.1.122). Catalysed by glycoprotein-N-acetylgalactosamine 3-beta-galactosyltransferase: C1galt1 (125347033), 125353259; C1GALT1-specific chaperone 1: C1galt1c1 (125343845), C1galt1c1l (125356503).
  Dolichyl phosphate D-mannose + [Protein]-L-serine <=> Dolichyl phosphate + G13027 (R07620, EC 2.4.1.109). Catalysed by dolichyl-phosphate-mannose-protein mannosyltransferase: Pomt1 (125350549), Pomt2 (125363388).
  UDP-D-xylose + G13051 <=> UDP + G03532 (R09290, EC 2.4.2.42). Catalysed by UDP-D-xylose:beta-D-glucoside alpha-1,3-D-xylosyltransferase: Gxylt2 (125358754), Gxylt1 (125365951).
  GDP-L-fucose + [Protein]-L-serine <=> GDP + G13052 (R09295, EC 2.4.1.221). Catalysed by peptide-O-fucosyltransferase: 125351167, Pofut2 (125351387), Pofut1 (125353366).
  UDP-N-acetyl-D-glucosamine + G13052 <=> UDP + G13053 (R09296, EC 2.4.1.222). Catalysed by fringe: Lfng (125339212), Mfng (125358592), Rfng (125365470).
  CMP-N-acetylneuraminate + G13054 <=> CMP + G05914 (R09297, EC 2.4.3.6). Catalysed by N-acetyllactosaminide alpha-2,3-sialyltransferase (sialyltransferase 6): St3gal3 (125355041).
  CMP-N-acetylneuraminate + G13054 <=> CMP + G10982 (R09298, EC 2.4.3.1). Catalysed by beta-galactoside alpha-2,6-sialyltransferase (sialyltransferase 1): St6gal1 (125351893); beta-galactoside alpha-2,6-sialyltransferase (sialyltransferase 2): St6gal2 (125356135).
  UDP-D-galactose + G13053 <=> UDP + G13054 (R09299, EC 2.4.1.-). Catalysed by beta-1,4-galactosyltransferase 1: B4galt1 (125363275); beta-1,4-galactosyltransferase 2: B4galt2 (125355047); beta-1,4-galactosyltransferase 3: B4galt3 (125359331).
  UDP-N-acetyl-D-glucosamine + [Protein]-L-serine <=> UDP + G12573 (R09304, EC 2.4.1.255). Catalysed by protein O-GlcNAc transferase: Ogt (125343399); EGF domain-specific O-GlcNAc transferase: Eogt (125358736).
  UDP-D-glucose + [Protein]-L-serine <=> UDP + G13051 (R09315, EC 2.4.1.376). Catalysed by EGF-domain serine glucosyl/xylosyltransferase: Poglut1 (125351729).
  UDP-D-glucose + G13052 <=> UDP + G10981 (R09316, EC 2.4.1.-). Catalysed by UDP-glucose:O-linked fucose beta-1,3-glucosyltransferase: B3glct (125348370).
  UDP-D-xylose + G03532 <=> UDP + G10913 (R12637, EC 2.4.2.62). Catalysed by xylosyl alpha-1,3-xylosyltransferase: Xxylt1 (125351849).

[Other genes on the map]
  Pofut3 (125339281): peptide-O-fucosyltransferase [K09669; EC 2.4.1.221]
  Pofut4 (125346468): peptide-O-fucosyltransferase [K11257; EC 2.4.1.221]
